Pathway: Biosynthesis of unsaturated fatty acids - Streptomyces incarnatus
KEGG pathway sinn01040
Organism: Streptomyces incarnatus (Prokaryotes > Bacteria > Actinomycetota > Streptomyces)
Genes are placed on KEGG's reference pathway by orthology. The organism may not use every step.
Class: Metabolism > Lipid metabolism

[Reactions]
Palmitoyl-CoA => Hexadecanoic acid. Palmitoyl-CoA + H2O <=> CoA + Hexadecanoic acid (R01274, EC 3.1.2.20). Catalysed by acyl-CoA thioesterase II: ABB07_24190, ABB07_33060.
Octadecanoyl-[acyl-carrier protein] => Oleoyl-[acyl-carrier protein]. Octadecanoyl-[acyl-carrier protein] + 2 Reduced ferredoxin + Oxygen + 2 H+ <=> Oleoyl-[acyl-carrier protein] + 2 Oxidized ferredoxin + 2 H2O (R03370, EC 1.14.19.2). Catalysed by acyl-[acyl-carrier protein] desaturase: ABB07_05150, ABB07_09495.
Stearoyl-CoA => Oleoyl-CoA. Stearoyl-CoA + 2 Ferrocytochrome b5 + Oxygen + 2 H+ <=> Oleoyl-CoA + 2 Ferricytochrome b5 + 2 H2O (R02222, EC 1.14.19.1). Catalysed by stearoyl-CoA desaturase (Delta-9 desaturase): ABB07_22175.
Palmitoyl-CoA => Palmitoleoyl-CoA. Palmitoyl-CoA + 2 Ferrocytochrome b5 + Oxygen + 2 H+ <=> Palmitoleoyl-CoA + 2 Ferricytochrome b5 + 2 H2O (R12173, EC 1.14.19.1). Catalysed by stearoyl-CoA desaturase (Delta-9 desaturase): ABB07_22175.
